Arginine and proline metabolism in Deinococcus hopiensis KR 140
Subsystem of EMBL GEMs Deinococcus hopiensis KR 140, a genome-scale metabolic model of Deinococcus hopiensis KR 140. It holds 23 reactions and 25 genes.
The model file names no subsystems; reactions are grouped by the subsystem or pathway that their identifiers have in BiGG, VMH, KEGG or MetaCyc, so a group may be only a fragment of its pathway.

reaction | equation | compartment | EC | gene rule | PMID
Acetylornithine deacetylase | N2-Acetyl-L-ornithine + H2O -> Acetate + Ornithine | cytosol | 3.5.1.16 | WP_084045194.1 or WP_084048104.1 | -
Ornithine carbamoyltransferase | Carbamoyl phosphate + Ornithine <-> L-Citrulline + H+ + Phosphate | cytosol | 2.1.3.3 | WP_084049714.1 | -
Argininosuccinate synthase | L-Aspartate + ATP + L-Citrulline -> AMP + N(omega)-(L-Arginino)succinate + H+ + Diphosphate | cytosol | 6.3.4.5 | WP_084050369.1 | -
Argininosuccinate lyase | N(omega)-(L-Arginino)succinate <-> L-Arginine + Fumarate | cytosol | 4.3.2.1 | WP_084050361.1 | -
Arginine decarboxylase | L-Arginine + H+ -> Agmatine + CO2 | cytosol | 4.1.1.19 | WP_084048400.1 | -
Ornithine transaminase | 2-Oxoglutarate + Ornithine -> L-Glutamate + L-Glutamate 5-semialdehyde | cytosol | 2.6.1.13 | WP_084049344.1 | -
L-glutamate 5-semialdehyde dehydratase (spontaneous) | L-Glutamate 5-semialdehyde -> 1-Pyrroline-5-carboxylate + H+ + H2O | cytosol | - | none (spontaneous) | -
1-pyrroline-5-carboxylate dehydrogenase | 1-Pyrroline-5-carboxylate + 2 H2O + NAD+ -> L-Glutamate + H+ + NADH | cytosol | 1.5.1.12 | WP_084048441.1 or WP_084048672.1 | -
N-acetylglutamate synthase | Acetyl-CoA + L-Glutamate -> N-Acetyl-L-glutamate + CoA + H+ | cytosol | 2.3.1.1 | WP_084049462.1 or WP_084050351.1 | -
Acetylglutamate kinase | N-Acetyl-L-glutamate + ATP -> N-Acetyl-L-glutamyl 5-phosphate + ADP | cytosol | 2.7.2.8 | WP_084047831.1 or WP_084050826.1 | -
N-acetyl-g-glutamyl-phosphate reductase | N-Acetyl-L-glutamate 5-semialdehyde + NADP+ + Phosphate <-> N-Acetyl-L-glutamyl 5-phosphate + H+ + NADPH | cytosol | 1.2.1.38 | WP_084049710.1 or WP_084050898.1 | -
Acetylornithine transaminase | N2-Acetyl-L-ornithine + 2-Oxoglutarate <-> N-Acetyl-L-glutamate 5-semialdehyde + L-Glutamate | cytosol | 2.6.1.11 | WP_084048503.1 or WP_084049376.1 | -
N-acetylornithine deacetylase | N-Acetyl-L-glutamate 5-semialdehyde + H2O -> Acetate + L-Glutamate 5-semialdehyde | cytosol | - | WP_084045194.1 or WP_084048104.1 | -
Glutamate 5-kinase | ATP + L-Glutamate -> ADP + L-Glutamate 5-phosphate | cytosol | 2.7.2.11 | WP_084049373.1 | -
Glutamate-5-semialdehyde dehydrogenase | L-Glutamate 5-phosphate + H+ + NADPH -> L-Glutamate 5-semialdehyde + NADP+ + Phosphate | cytosol | 1.2.1.41 | WP_084049371.1 | -
Pyrroline-5-carboxylate reductase | 1-Pyrroline-5-carboxylate + 2 H+ + NADPH -> NADP+ + L-Proline | cytosol | 1.5.1.2 | WP_084049159.1 | -
Pyrroline-5-carboxylate reductase(nadh) | 1-Pyrroline-5-carboxylate + 2 H+ + NADH -> NAD+ + L-Proline | cytosol | 1.5.99.8 | WP_084049159.1 | -
Carbamoyl-phosphate synthase (glutamine-hydrolysing) | 2 ATP + L-Glutamine + H2O + Bicarbonate -> 2 ADP + Carbamoyl phosphate + L-Glutamate + 2 H+ + Phosphate | cytosol | 6.3.5.5 | WP_084050348.1 or WP_084050377.1 or (WP_084050348.1 and WP_084050377.1) | -
Putrescine Transaminase | 2-Oxoglutarate + Putrescine -> 4-Aminobutanal + L-Glutamate | cytosol | 2.6.1.82 | WP_084049344.1 | -
Aminobutyraldehyde dehydrogenase | 4-Aminobutanal + H2O + NAD+ -> 4-Aminobutanoate + 2 H+ + NADH | cytosol | 1.2.1.3 | WP_084048189.1 | -
4-aminobutyrate transaminase | 4-Aminobutanoate + 2-Oxoglutarate -> L-Glutamate + Succinic semialdehyde | cytosol | 2.6.1.19 | WP_084046605.1 or WP_084049376.1 | -
Succinate-semialdehyde dehydrogenase (NAD) | H2O + NAD+ + Succinic semialdehyde -> 2 H+ + NADH + Succinate | cytosol | 1.2.1.24 | WP_084045478.1 | -
Succinate-semialdehyde dehydrogenase (NADP) | H2O + NADP+ + Succinic semialdehyde -> 2 H+ + NADPH + Succinate | cytosol | 1.2.1.79 | WP_084045478.1 | -